EMBL GEMs Lentzea albidocapillata NRRL B 24057, a genome-scale metabolic model of Lentzea albidocapillata NRRL B 24057: subsystems with one or two reactions
The model file names no subsystems; reactions are grouped by the subsystem or pathway that their identifiers have in BiGG, VMH, KEGG or MetaCyc, so a group may be only a fragment of its pathway.

Benzoate degradation
- CoA + 3-Oxoadipyl-CoA -> Acetyl-CoA + Succinyl-CoA in the cytosol. 3-oxoadipyl-CoA thiolase (EC 2.3.1.174), encoded by WP_030475793.1 or WP_030477657.1 or WP_030481691.1.

Urea cycle and metabolism of amino groups
- 4-Aminobutanal + H2O + NADP+ -> 4-Aminobutanoate + 2 H+ + NADPH in the cytosol. 4-Aminobutyraldehyde:NAD+ oxidoreductase (EC 1.2.1.3), encoded by WP_030476068.1.

Aminosugars metabolism
- N-Acetyl-D-glucosamine 6-phosphate <-> N-Acetyl-D-glucosamine 1-phosphate in the cytosol. Phosphoacetylglucosamine mutase (EC 5.4.2.3), encoded by WP_030478341.1.

Nucleotide Metabolism
- AMP + Inorganic triphosphate <-> ADP + Diphosphate in the cytosol. Adenylate kinase (Inorganic triphosphate) (EC 2.7.4.3), encoded by WP_030478316.1.
- ATP + Ammonium + UTP -> ADP + CTP + 2 H+ + Phosphate in the cytosol. CTP synthase  NH3 (EC 6.3.4.2), encoded by WP_030476213.1.

Purine synthesis
- Adenosine + GTP -> AMP + GDP + H+ in the cytosol. Adenosine kinase, encoded by WP_051768677.1.
- Adenosine + DGTP -> AMP + DGDP + H+ in the cytosol. Adenosine kinase, encoded by WP_051768677.1.

Transport of unknown mechanism
- Acetamide [extracellular space] <-> Acetamide [cytosol]. Acetamide transport, extracellular, no gene assigned.

Thiamine metabolism
- 5-amino-1-(5-phospho-D-ribosyl)imidazole + 2 H+ -> 4-Amino-5-hydroxymethyl-2-methylpyrimidine + Glycolaldehyde + Phosphate in the cytosol. 4 amino 5 hydroxymethyl 2 methylpyrimidine synthetase, encoded by WP_030480605.1.

IMP Biosynthesis
- 5-amino-1-(5-phospho-D-ribosyl)imidazole + CO2 <-> 5-amino-1-(5-phospho-D-ribosyl)imidazole-4-carboxylate + H+ in the cytosol. Phosphoribosylaminoimidazole carboxylase (EC 4.1.1.21), encoded by (WP_030476503.1 and WP_030476540.1) or (WP_030476503.1 and WP_051769686.1).

Glycerolipid metabolism
- D-Glyceraldehyde + H+ + NADPH -> Glycerol + NADP+ in the cytosol. Alcohol dehydrogenase  glycerol  NADP (EC 1.1.1.72), encoded by WP_030476079.1 or WP_030479640.1.
- D-Glyceraldehyde + H2O + NAD+ -> (R)-Glycerate + 2 H+ + NADH in the cytosol. D-Glyceraldehyde dehydrogenase (EC 1.2.1.3), encoded by WP_030475349.1 or WP_030476068.1 or WP_030478496.1.

1 2 Propanediol Catabolism
- H+ + NADH + Propanal <-> NAD+ + 1-Propanol in the cytosol. Alcohol dehydrogenase Propanal (EC 1.1.1.202), encoded by WP_051769773.1.
- CoA + NAD+ + Propanal <-> H+ + NADH + Propanoyl-CoA in the cytosol. Methylmalonate-semialdehyde dehydrogenase (propanol) (EC 1.2.1.87), encoded by WP_036015017.1.

Tryptophan metabolism
- H2O + NAD+ + Indole 3 acetaldehyde -> 2 H+ + NADH + Indole 3 acetate in the cytosol. Aldehyde dehydrogenase (indole-3-acetaldehyde, NAD) (EC 1.2.1.3), encoded by WP_030475349.1.
- 2-Oxoglutarate + L-Tryptophan <-> L-Glutamate + Indolepyruvate in the cytosol. Tryptophan transaminase (EC 2.6.1.27), encoded by WP_030477373.1 or WP_030480215.1 or WP_036015042.1 or WP_084401083.1.

Ubiquinone Biosynthesis
- 2-Demethylmenaquinone 8 + S-Adenosyl-L-methionine + H+ -> S-Adenosyl-L-homocysteine + Menaquinol 8 in the cytosol. S-adenosylmethione:2-demthylmenaquinone methyltransferase (menaquinone 8), encoded by WP_030478222.1.

Glycine, serine and threonine metabolism
- Betaine aldehyde + H2O + NAD+ -> Glycine betaine + 2 H+ + NADH in the cytosol. Betaine-aldehyde dehydrogenase (EC 1.2.1.8), encoded by WP_030475435.1 or WP_030478495.1 or WP_051770918.1.
- Glycine + H+ + Lipoylprotein -> CO2 + S Aminomethyldihydrolipoylprotein in the cytosol. Glycine-cleavage complex (EC 1.4.4.2), encoded by WP_030476307.1.

Alternate Carbon and Nitrogen source, Amines and Polyamines Metabolism
- Betaine aldehyde + H2O + NADP+ -> Glycine betaine + 2 H+ + NADPH in the cytosol. Betaine-aldehyde dehydrogenase (EC 1.2.1.8), encoded by WP_030475435.1 or WP_030478495.1.

Secondary transporters
- 2-Dehydro-3-deoxy-D-gluconate [extracellular space] + H+ [extracellular space] <-> 2-Dehydro-3-deoxy-D-gluconate [cytosol] + H+ [cytosol]. 2-dehydro-3-deoxy-D-gluconate transport via proton symport, reversible, no gene assigned.
- H+ [extracellular space] + D-Sorbitol [extracellular space] -> H+ [cytosol] + D-Sorbitol [cytosol]. D sorbitol transport in via proton symport, no gene assigned.

Folate biosynthesis
- Dihydroneopterin -> Glycolaldehyde + 2 Amino 4 hydroxy 6 hydroxymethyl 7 8 dihydropteridine in the cytosol. Dihydroneopterin aldolase, no gene assigned.
- Chorismate + Ammonium -> 4-amino-4-deoxychorismate + H2O in the cytosol. PABB (EC 2.6.1.85), no gene assigned.

UTP/CTP de novo Synthesis
- (S)-Dihydroorotate + Menaquinone 6 <-> Orotate + Menaquinol 6 in the cytosol. DHORD3 (EC 1.3.3.1), encoded by WP_030479502.1.

Phenylacetyl-CoA pathway
- CoA + 2 H2O + 1,2-Dihydroxy-1,2-dihydrophenylacetyl-CoA -> (3S)-3-Hydroxyadipyl-CoA + Acetyl-CoA + H+ + H2 in the cytosol. 1,2-Dihydroxy-1,2-dihydrophenylacetyl-CoA Hydratase/Isomerase/Ketothiolase complex, encoded by WP_030477657.1 and WP_030478944.1 and WP_030480866.1.

Riboflavin metabolism
- GTP + 3 H2O -> Formate + 2 H+ + Diphosphate + 2 5 Diamino 6 hydroxy 4 5 phosphoribosylamino pyrimidine in the cytosol. GTP cyclohydrolase II, encoded by WP_030481874.1 or WP_051771822.1 or WP_084402214.1.
- H+ + H2O + 2 5 Diamino 6 hydroxy 4 5 phosphoribosylamino pyrimidine -> 5-Amino-6-(5'-phosphoribosylamino)uracil + Ammonium in the cytosol. Diaminohydroxyphosphoribosylaminopyrimidine deaminase, encoded by WP_030481876.1.

Methane metabolism
- Formate + NAD+ -> CO2 + NADH in the cytosol. Formate dehydrogenase (EC 1.2.1.2), encoded by WP_030478711.1 and WP_030479407.1.

Wood Ljungadhl Pathway
- CO2 + H+ + Ferredoxin (reduced form 4:2) -> Formate + Ferredoxin (oxidized form 4:2) in the cytosol. Formate Dehydrogenase(Ferredoxin dependent), encoded by WP_030476272.1 or WP_030478680.1.

Respiratory chain
- NADP+ + Reduced ferredoxin <-> H+ + NADPH + Oxidized ferredoxin in the cytosol. FRDO (EC 1.18.1.2), encoded by WP_030478240.1 and WP_051770287.1.

One carbon pool by folate
- 5,6,7,8-Tetrahydrofolate + S Aminomethyldihydrolipoylprotein -> 5,10-Methylenetetrahydrofolate + Ammonium + Dihydrolipolprotein in the cytosol. Glycine cleavage complex (EC 2.1.2.10), encoded by WP_030476964.1.

Putative Transporters
- D-Glucarate [extracellular space] + H+ [extracellular space] <-> D-Glucarate [cytosol] + H+ [cytosol]. D-glucarate transport via proton symport, reversible, no gene assigned.

Glucan Metabolism
- 3 H2O + Beta-1,3/1,4-glucan (Barley, n=4, Glc beta1->3,4 Glc) -> 4 D-Glucose in the cytosol. Glucan hydrolysis by beta-1,4- and beta-1,3 glucosidase, encoded by WP_030478598.1 or WP_030478976.1 or WP_036015484.1.
- 5 H2O + Beta-1,3/1,4-glucan (Barley, n=6, Glc beta1->3,4 Glc) -> 6 D-Glucose in the cytosol. Glucan hydrolysis by beta-1,4- and beta-1,3 glucosidase, encoded by WP_030478598.1 or WP_030478976.1 or WP_036015484.1.

Glutathione metabolism
- 2 Reduced glutathione + Hydrogen peroxide -> Oxidized glutathione + 2 H2O in the cytosol. Glutathione peridoxase (EC 1.11.1.9), encoded by WP_030475415.1.
- Reduced glutathione + H2O -> Cys-Gly + L-Glutamate in the cytosol. Glutathione hydralase (periplasmic) (EC 3.4.19, 3.4.19.13), encoded by WP_084401144.1.

Tyrosine metabolism
- 2-Hydroxyhepta-2-4-dienedioate <-> 2-Oxohept-3-ene-1,7-dioate in the cytosol. 2-hydroxyhepta-2,4-diene-1,7-dioate isomerase, encoded by WP_030479753.1 or WP_030480573.1.
- H2O + 2-Oxohept-3-ene-1,7-dioate -> 2,4-Dihydroxyhept-2-enedioate in the cytosol. 2-oxo-hept-3-ene-1,7-dioate hydratase (EC 4.2.1.-), encoded by WP_030481682.1 or WP_084401992.1.

Terpenoid backbone biosynthesis
- Hydroxymethylglutaryl CoA -> Acetoacetate + Acetyl-CoA in the cytosol. Hydroxymethylglutaryl-CoA lyase (EC 4.1.3.4), encoded by WP_030476487.1.

Channel-type facilitator
- Potassium [cytosol] + H+ [extracellular space] -> H+ [cytosol] + Potassium [extracellular space]. Potassium transport out via proton antiport, encoded by WP_030480027.1.
- Nitrite [cytosol] -> Nitrite [extracellular space]. Nitrite transport, extracellular, encoded by WP_051771270.1.

Laminarine Metabolism
- H2O + Laminaribiose -> 2 D-Glucose in the cytosol. Laminaribiase, encoded by WP_030478598.1 or WP_036015484.1.
- 14 H2O + Laminarin (n=30 repeat units, beta -1,3 glc) -> 15 Laminaribiose in the extracellular space. Laminarinase (extracellular), encoded by WP_030478976.1.

Photosynthesis
- H+ + NADPH + 0.5 O2 -> H2O + NADP+ in the cytosol. Mehler reaction (EC 1.6.3.2), encoded by WP_084400940.1.

Inositol phosphate metabolism
- D-Glucose 6-phosphate -> 1D-myo-Inositol 1-phosphate in the cytosol. Myo Inositol 1 phosphate synthase (EC 5.5.1.4), encoded by WP_030480152.1.

Inositol Metabolism
- CoA + Malonate semialdehyde + NAD+ -> Acetyl-CoA + CO2 + NADH in the cytosol. Methylmalonate-semialdehyde dehydrogenase (malonic semialdehyde) (EC 1.2.1.27), encoded by WP_036015017.1.

Mannitol Metabolism
- NAD+ + D-Mannitol -> D-Fructose + H+ + NADH in the cytosol. Mannitol dehydrogenase (fructose) (EC 1.1.1.67), encoded by WP_030478864.1.
- NAD+ + D-Mannitol <-> H+ + D-Mannose + NADH in the cytosol. Mannitol dehydrogenase (EC 1.1.1.255), encoded by WP_030478864.1.

Sugar Metabolism
- Maltoheptaose -> Maltooligosyltrehalose in the cytosol. MOTS, encoded by WP_030479089.1.
- H2O + Maltooligosyltrehalose -> Maltopentaose + Trehalose in the cytosol. MOTH, encoded by WP_030479088.1.

Energy Metabolism
- 3 H+ [cytosol] + NADH [cytosol] + Ubiquinone [cytosol] -> NAD+ [cytosol] + 2 H+ [extracellular space] + Ubiquinol [cytosol]. NADH dehydrogenase, encoded by WP_030478679.1.

Nicotinate and nicotinamide metabolism
- H+ + Nicotinate + 5-Phospho-alpha-D-ribose 1-diphosphate -> Nicotinate D-ribonucleotide + Diphosphate in the cytosol. NAPRTase (EC 2.4.2.11), encoded by WP_030479231.1.

Purine metabolism
- ATP + IDP -> ADP + ITP in the cytosol. Nucleoside diphosphate kinase  ATPIDP (EC 2.7.4.6), encoded by WP_030479422.1 or WP_030481216.1.

Other
- H+ + Ammonia <-> Ammonium in the cytosol. Ammomnium proton dissociation, spontaneous (no gene).

Biomass and maintenance functions
- ATP + H2O -> ADP + H+ + Phosphate in the cytosol. Nucleoside-triphosphatase (ATP) (EC 3.6.4.9), encoded by WP_030476579.1 or WP_030480052.1 or WP_084590035.1.
- ATP + H2O -> ADP + H+ + Phosphate in the cytosol. ATP maintenance requirement (EC 3.6.1.15, 3.6.1.3, 3.6.1.5), spontaneous (no gene).

Photorespiration/Glyoxylate Degredation
- H+ + Oxalate -> CO2 + Formate in the cytosol. Oxalate decarboxylase (EC 4.1.1.2), encoded by WP_051769619.1.

Gluconeogenesis
- H+ + Pyruvate + Lipoamide -> CO2 + S-Acetyldihydrolipoamide in the cytosol. Pyruvate dehydrogenase (lipoamide) (EC 1.2.4.1), encoded by WP_030480433.1 or (WP_030477273.1 and WP_030480099.1).
- CoA + S-Acetyldihydrolipoamide <-> Acetyl-CoA + Dihydrolipoamide in the cytosol. Pyruvate dehydrogenase (dihydrolipoamide) reversible (EC 2.3.1.12), encoded by WP_030477271.1.

Phenylalanine metabolism
- H2 + O2 + Phenylacetyl-CoA -> 1,2-Dihydroxy-1,2-dihydrophenylacetyl-CoA in the cytosol. Phenylacetyl-CoA oxygenase/reductase, encoded by WP_030478212.1 and WP_030478213.1 and WP_030478214.1 and WP_030478215.1 and WP_030478216.1.

Respiration
- ATP + Diphosphate -> ADP + Inorganic triphosphate in the cytosol. Polyphosphate kinase, encoded by WP_030479745.1 or WP_030479988.1.
- ATP + Phosphate -> ADP + Diphosphate in the cytosol. Polyphosphate kinase, encoded by WP_030479988.1.

CoA Biosynthesis
- D-4'-Phosphopantothenate + ATP + L-Cysteine -> N-((R)-4-Phosphopantothenoyl)-L-cysteine + AMP + H+ + Diphosphate in the cytosol. 4'-Phosphopantothenate:L-cysteine ligase (EC 6.3.2.5), encoded by WP_084401951.1.

Vitamin B6 metabolism
- O2 + Pyridoxine -> Hydrogen peroxide + Pyridoxal in the cytosol. Pyridoxine oxidase (EC 1.4.3.5), encoded by WP_030480731.1.

Pyridoxine Metabolism
- 2 Hydrogen peroxide + Pyridoxamine -> 2 H2O + Ammonium + 0.5 O2 + Pyridoxal in the cytosol. Pyridoxal oxidase (EC 1.4.3.5), encoded by WP_030480731.1.

ATP-driven transport
- ATP [cytosol] + H2O [cytosol] + Raffinose [extracellular space] -> ADP [cytosol] + H+ [cytosol] + Phosphate [cytosol] + Raffinose [cytosol]. Raffinose transport via ABC system (import), encoded by WP_030480520.1 and WP_051771172.1 and WP_084402108.1.

Nucleotides
- ATP + H+ + Sulfate -> Adenosine 5'-phosphosulfate + Diphosphate in the cytosol. Sulfate adenylyltransferase (EC 2.7.7.4), encoded by (WP_030474409.1 and WP_051769055.1) or (WP_030475665.1 and WP_051769055.1).

Cofactor Metabolism
- Isochorismate + Succinic semialdehyde -> 2-Succinyl-6-hydroxy-2,4-cyclohexadiene-1-carboxylate + Pyruvate in the cytosol. SHCHCS, encoded by WP_030478206.1.
- Fe2+ + Sirohydrochlorin 2 -> 2 H+ + Siroheme in the cytosol. SHCHF2, encoded by WP_036016000.1.

Glycogen and sucrose metabolism
- D-Fructose 6-phosphate + UDPglucose -> H+ + Sucrose 6-phosphate + UDP in the cytosol. Sucrose phosphate synthase (EC 2.4.1.14), encoded by WP_084401994.1.

Oxidoreduction of electron transfer metabolites
- H+ + NADPH + Succinyl-CoA <-> CoA + NADP+ + Succinic semialdehyde in the cytosol. Succinyl-coA reductase (NADPH) (EC 1.2.1.76), encoded by WP_051770424.1.

Cofactor and Prosthetic Group Metabolism
- Hydrogen peroxide + Reduced thioredoxin -> 2 H2O + Oxidized thioredoxin in the cytosol. Hydrogen peroxide reductase (thioredoxin) (EC 1.11.1.16), encoded by WP_030475415.1 or (WP_030476403.1 and WP_030479214.1) or (WP_030477304.1 and WP_030479214.1) or (WP_030479214.1 and WP_030480212.1).

Aminosugar metabolism
- H2O + UDP-N-acetyl-D-glucosamine -> N-Acetyl-D-mannosamine + H+ + UDP in the cytosol. UDP-N-acetyl-D-glucosamine 2-epimerase (Hydrolysis) (EC 5.1.3.7), encoded by WP_036013961.1 or WP_051771102.1.